Organism: Streptomyces montanus. Proteins placed by automatic annotation (unreviewed entries).

Sub-pathway: menaquinol from 1,4-dihydroxy-2-naphthoate
Step 2 of 2: demethylmenaquinone methyltransferase (EC 2.1.1.163). Genes: menG (FE633_44895, A0A5R9FBI0)
  a 2-demethylmenaquinol + S-adenosyl-L-methionine = a menaquinol + S-adenosyl-L-homocysteine + H(+) [RHEA:42640]

Not placed at a step:
Member: futalosine hydrolase (EC 3.2.2.26). Genes: mqnB (FE633_33970, A0A5R9FGY8)
  futalosine + H2O = dehypoxanthine futalosine + hypoxanthine [RHEA:25904]
Member: 5,8-dihydroxy-2-naphthoate synthase (EC 4.1.99.29). Genes: mqnD (FE633_44825, A0A5R9FCC8)
  cyclic dehypoxanthinylfutalosinate = 1,4-dihydroxy-6-naphthoate + dihydroxyacetone [RHEA:33087]
Member: chorismate dehydratase (EC 4.2.1.151). Genes: mqnA (FE633_46725, A0A5R9F8V3), mqnA (FE633_33530, A0A5R9FDV7)
  chorismate = 3-[(1-carboxyvinyl)-oxy]benzoate + H2O [RHEA:40051]
Other members. Genes: FE633_33965 (A0A5R9FI71)

Pathway: menaquinone biosynthesis (quinol/quinone metabolism) in Streptomyces montanus.
